Galactose metabolism in Aeromonas jandaei Riv2
Subsystem of AGORA2 Aeromonas jandaei Riv2, a genome-scale metabolic model of Aeromonas jandaei Riv2, version 2.01. It holds 7 reactions and 9 genes.

1. 2-dehydro-3-deoxy-6-phosphogalactonate aldolase (DDPGALA), EC 4.1.2.21
   2-Dehydro-3-deoxy-D-galactonate 6-phosphate ⇌ Glyceraldehyde 3-phosphate + Pyruvate  (cytosol)
   Genes: g.239699.CDS.3790

2. Tagatose-bisphosphate aldolase (TGBPA), EC 4.1.2.40
   D-Tagatose 1,6-biphosphate ⇌ Dihydroxyacetone phosphate + Glyceraldehyde 3-phosphate  (cytosol)
   Genes: g.239699.CDS.3476

3. UTP-Glucose-1-Phosphate Uridylyltransferase (GALU), EC 2.7.7.9
   D-Glucose 1-phosphate + H+ + UTP ⇌ Diphosphate + UDPglucose  (cytosol)
   Genes: g.239699.CDS.3594

4. UDPglucose 4-Epimerase (UDPG4E), EC 5.1.3.2
   UDPglucose ⇌ UDP-D-galactose(2-)  (cytosol)
   Genes: g.239699.CDS.1705 or g.239699.CDS.3412 or g.239699.CDS.2719

5. Galactose-1-Phosphate Uridylyltransferase (GALT), EC 2.7.7.10, 2.7.7.64
   D-galactopyranose 1-phosphate + H+ + UTP ⇌ Diphosphate + UDP-D-galactose(2-)  (cytosol)
   Genes: g.239699.CDS.2774

6. b-galactosidase (LACZ), EC 3.2.1.23
   H2O + Lactose → D-Galactose + D-glucose  (cytosol)
   Genes: g.239699.CDS.2342 or g.239699.CDS.2342

7. Galactokinase (GALK), EC 2.7.1.6
   ATP + D-Galactose → ADP + D-galactopyranose 1-phosphate + H+  (cytosol)
   Genes: g.239699.CDS.2922